Carbohydrate-active enzymes of one genome, by CAZy family (locus or protein name [GenBank protein]).
Glycoside Hydrolases (GH) in 38 proteins; GlycosylTransferases (GT) in 48 proteins; Polysaccharide Lyases (PL) in 1 proteins; Carbohydrate Esterases (CE) in 3 proteins; Carbohydrate-Binding Modules (CBM) in 8 proteins

GH1
  FIU81_10925 (BglA) [QFU09185.1]
GH3
  FIU81_05820 (NagZ) [QFU08186.1]
GH8
  FIU81_13965 (CmcaX) [QFU09778.1]
GH13
  FIU81_12205 (TreY) [QFU09439.1]
  FIU81_06305 (Mall2) [QFU08281.1]
  FIU81_14750 (TreA) [QFU09935.1]
  FIU81_12235 (AmS) [QFU09445.1]
  FIU81_10905 (Mall3) [QFU09181.1]
  FIU81_12210 (TreZ) [QFU09440.1]
  FIU81_05140 (Mall1) [QFU08053.1]
GH16
  FIU81_16890 (ExoK) [QFU10361.1]
GH23
  FIU81_15310 (Slt4) [QFU10047.1]
  FIU81_06105 (Slt2) [QFU08241.1]
  FIU81_01860 (Slt1) [QFU07413.1]
  FIU81_01645 [QFU07370.1]
  FIU81_07305 (Slt3) [QFU08478.1]
GH25
  FIU81_03430 (AcM) [QFU07721.1]
GH36
  FIU81_07555 (RafA) [QFU08525.1]
GH42
  FIU81_07535 [QFU08521.1]
GH43+CBM91
  FIU81_03650 (XynB) [QFU07763.1]
GH77
  FIU81_10950 (MalQ) [QFU09190.1]
GH102
  FIU81_15825 (MltA) [QFU10148.1]
GH103
  FIU81_05465 (Mltb1) [QFU08116.1]
  FIU81_15150 (Mltb5) [QFU10015.1]
  FIU81_13265 (Mltb4) [QFU09641.1]
  FIU81_12660 (Mltb3) [QFU09528.1]
  FIU81_11155 (Mltb2) [QFU09231.1]
GH105
  FIU81_06360 (YesR) [QFU08292.1]
GH108
  FIU81_05995 [QFU08220.1]
GH186
  FIU81_15025 (MdoG) [QFU09990.1]
GH188
  FIU81_11890 (Afr1) [QFU09376.1]
GHnc
  FIU81_06245 [QFU08269.1]
  FIU81_14620 [QFU09909.1]
  FIU81_14305 [QFU09846.1]
GT1
  FIU81_09490 [QFU08904.1]
GT2
  FIU81_16715 [QFU10326.1]
  FIU81_02425 [QFU07526.1]
  FIU81_16910 (Epsh3) [QFU10365.1]
  FIU81_16855 (Epsh1) [QFU10354.1]
  FIU81_16905 (Epsh2) [QFU10364.1]
  FIU81_15030 (OpgH) [QFU09991.1]
  FIU81_13975 (BcsA) [QFU09780.1]
GT2+GT2
  FIU81_16870 (WfaP) [QFU10357.1]
GT4
  FIU81_16835 (Pgla2) [QFU10350.1]
  FIU81_16765 (PglJ) (fragment) [QFU10336.1]
  FIU81_15480 [QFU10079.1]
  FIU81_08590 [QFU08729.1]
  FIU81_14525 (Pimb1) [QFU09890.1]
  FIU81_09660 (Mfpsa2) [QFU08937.1]
  FIU81_16740 (MshA) [QFU10331.1]
  FIU81_16860 (Pimb2) [QFU10355.1]
  FIU81_14720 (CotsA) [QFU09929.1]
  FIU81_08605 (Mfpsa1) [QFU08732.1]
  FIU81_16820 (Pgla1) [QFU10347.1]
  FIU81_16720 (PglH) [QFU10327.1]
  FIU81_16800 (EpsF) [QFU10343.1]
GT5
  FIU81_10960 (Glga1) [QFU09192.1]
GT8
  FIU81_08545 [QFU08720.1]
GT14
  FIU81_00235 [QFU07107.1]
  FIU81_02200 [QFU07481.1]
GT19
  FIU81_09375 (LpxB) [QFU08881.1]
GT20
  FIU81_12125 (GgpS) [QFU09423.1]
GT25
  FIU81_14530 [QFU09891.1]
GT28
  FIU81_11410 (MurG) [QFU09282.1]
GT30
  FIU81_15235 (Waaa2) [QFU10032.1]
  FIU81_09655 (Waaa1) [QFU08936.1]
GT32
  FIU81_05170 [QFU08058.1]
GT35
  FIU81_10975 (MalP) [QFU09195.1]
GT51
  FIU81_08000 (MrcA) [QFU08613.1]
  FIU81_15400 (Pbpg2) [QFU10064.1]
  FIU81_15370 (Pbpg1) [QFU10059.1]
GT107+GT107
  FIU81_08355 [QFU08683.1]
GT119
  FIU81_08410 (MrdB) [QFU08694.1]
  FIU81_11415 (FtsW) [QFU09283.1]
GTnc
  FIU81_14515 [QFU09888.1]
  FIU81_00225 [QFU07105.1]
  FIU81_05165 [QFU08057.1]
  FIU81_11340 [QFU09268.1]
  FIU81_00230 [QFU07106.1]
  FIU81_05190 [QFU08062.1]
GTnc+GT2+GT2
  FIU81_16895 [QFU10362.1]
PL1
  FIU81_16725 [QFU10328.1]
CE4
  FIU81_05610 (PucL) [QFU08145.1]
CE9
  FIU81_12665 (NagA) [QFU09529.1]
CE11
  FIU81_11365 (LpxC) [QFU09273.1]
CBM2+GH9
  FIU81_16945 (CelD) [QFU10372.1]
CBM48+GH13
  FIU81_10970 (GlgB) [QFU09194.1]
  FIU81_06980 (Glgx1) [QFU08414.1]
  FIU81_10955 (Glgx2) [QFU09191.1]
CBM50
  FIU81_15720 [QFU10127.1]
  FIU81_10080 [QFU09021.1]
  FIU81_11865 (NlpD) [QFU09371.1]

Name of this entry: Palleronia sp. THAF1.